EMBL GEMs Sulfitobacter brevis DSM 11443: Glyoxylate and dicarboxylate metabolism
Organism: Sulfitobacter brevis DSM 11443
4 reactions and 8 genes.
The model file names no subsystems; reactions are grouped by the subsystem or pathway that their identifiers have in BiGG, VMH, KEGG or MetaCyc, so a group may be only a fragment of its pathway.

1. Glycolate oxidase, EC 1.1.3.15
   Glycolate + O2 -> Glyoxylate + Hydrogen peroxide  (cytosol)
   Genes: WP_093923259.1 or (WP_093922913.1 and WP_093922914.1 and WP_093922946.1)

2. Glyoxylate oxidase
   Glyoxylate + H2O + NAD+ -> 2 H+ + NADH + Oxalate  (cytosol)
   Genes: WP_093922387.1 or WP_093924134.1

3. Serine-glyoxilate aminotransferase, EC 2.6.1.45
   Glyoxylate + L-Serine <-> Glycine + Hydroxypyruvate  (cytosol)
   Genes: WP_093923912.1

4. Glycine oxidase, EC 1.4.3.19, 1.4.3.3
   Glycine + H2O + O2 -> Glyoxylate + Hydrogen peroxide + Ammonium  (cytosol)
   Genes: WP_093924299.1